Organism: Utricularia gibba
Source: PlantRegMap
Method: promoter scan with the factor's binding motif, no further support

Genes with the motif in their promoter (453):
ctg10972.g26693, ctg10972.g26694, ctg11152.g26703, ctg12776.g26868, ctg12904.g26874, ctg13083.g26890, ctg13473.g26928, ctg14187.g26986, ctg14501.g27013, ctg17109.g27172, ctg22071.g27466, ctg24506.g27562, ctg26362.g27640, ctg36269.g27984, Scf00001.g146, Scf00001.g213, Scf00001.g214, Scf00001.g299, Scf00001.g306, Scf00001.g52, Scf00002.g568, Scf00003.g585, Scf00003.g592, Scf00003.g622, Scf00003.g627,
Scf00003.g634, Scf00003.g660, Scf00003.g732, Scf00004.g817, Scf00004.g821, Scf00004.g824, Scf00005.g1049, Scf00006.g1078, Scf00006.g1092, Scf00006.g1093, Scf00007.g1215, Scf00007.g1257, Scf00007.g1305, Scf00009.g1533, Scf00009.g1570, Scf00010.g1588, Scf00010.g1657, Scf00010.g1664, Scf00010.g1685, Scf00011.g1810, Scf00012.g1861, Scf00012.g1898, Scf00012.g1899, Scf00013.g1953, Scf00013.g2055,
Scf00014.g2087, Scf00015.g2262, Scf00015.g2277, Scf00015.g2278, Scf00016.g2299, Scf00017.g2497, Scf00018.g2543, Scf00018.g2605, Scf00018.g2618, Scf00019.g2662, Scf00019.g2673, Scf00019.g2698, Scf00020.g2762, Scf00020.g2835, Scf00020.g2836, Scf00021.g2945, Scf00022.g3028, Scf00022.g3057, Scf00023.g3105, Scf00023.g3124, Scf00023.g3163, Scf00024.g3192, Scf00024.g3226, Scf00024.g3236, Scf00025.g3269,
Scf00025.g3271, Scf00025.g3272, Scf00025.g3286, Scf00026.g3386, Scf00027.g3492, Scf00028.g3527, Scf00029.g3694, Scf00029.g3708, Scf00030.g3768, Scf00030.g3780, Scf00031.g3838, Scf00031.g3868, Scf00031.g3878, Scf00032.g4003, Scf00033.g4049, Scf00033.g4076, Scf00035.g4274, Scf00036.g4332, Scf00037.g4411, Scf00038.g4450, Scf00038.g4519, Scf00038.g4532, Scf00039.g4583, Scf00040.g4646, Scf00041.g4781,
Scf00042.g4872, Scf00043.g4879, Scf00044.g4969, Scf00045.g5080, Scf00046.g5159, Scf00046.g5168, Scf00047.g5239, Scf00047.g5247, Scf00048.g5285, Scf00048.g5299, Scf00050.g5467, Scf00052.g5574, Scf00052.g5583, Scf00052.g5585, Scf00052.g5621, Scf00052.g5634, Scf00055.g5824, Scf00057.g5948, Scf00057.g5953, Scf00057.g5966, Scf00058.g6030, Scf00060.g6165, Scf00060.g6191, Scf00061.g6222, Scf00062.g6341,
Scf00063.g6411, Scf00063.g6416, Scf00064.g6471, Scf00064.g6475, Scf00066.g6573, Scf00066.g6579, Scf00068.g6670, Scf00068.g6709, Scf00069.g6762, Scf00069.g6777, Scf00073.g6954, Scf00073.g6955, Scf00074.g7012, Scf00077.g7160, Scf00077.g7167, Scf00078.g7240, Scf00078.g7241, Scf00081.g7414, Scf00082.g7479, Scf00082.g7481, Scf00085.g7646, Scf00088.g7791, Scf00089.g7862, Scf00090.g7940, Scf00091.g7983,
Scf00093.g8069, Scf00093.g8070, Scf00094.g8124, Scf00094.g8148, Scf00094.g8149, Scf00094.g8150, Scf00094.g8151, Scf00095.g8205, Scf00095.g8218, Scf00095.g8225, Scf00096.g8251, Scf00096.g8276, Scf00097.g8302, Scf00097.g8319, Scf00098.g8346, Scf00101.g8493, Scf00101.g8513, Scf00102.g8555, Scf00103.g8636, Scf00104.g8668, Scf00105.g8712, Scf00105.g8722, Scf00105.g8723, Scf00105.g8730, Scf00106.g8747,
Scf00107.g8828, Scf00116.g9228, Scf00116.g9235, Scf00117.g9311, Scf00120.g9423, Scf00120.g9424, Scf00121.g9474, Scf00121.g9499, Scf00121.g9508, Scf00124.g9625, Scf00125.g9674, Scf00126.g9717, Scf00127.g9751, Scf00127.g9784, Scf00129.g9871, Scf00130.g9880, Scf00134.g10059, Scf00136.g10143, Scf00139.g10220, Scf00139.g10222, Scf00139.g10241, Scf00140.g10299, Scf00142.g10364, Scf00143.g10393, Scf00145.g10452,
Scf00145.g10453, Scf00148.g10575, Scf00152.g10718, Scf00154.g10798, Scf00156.g10848, Scf00156.g10882, Scf00159.g11000, Scf00159.g11009, Scf00163.g11156, Scf00163.g11182, Scf00163.g11183, Scf00167.g11287, Scf00167.g11304, Scf00168.g11347, Scf00169.g11351, Scf00169.g11365, Scf00169.g11385, Scf00171.g11441, Scf00174.g11526, Scf00177.g11563, Scf00177.g11569, Scf00183.g11747, Scf00187.g11913, Scf00191.g12016, Scf00195.g12158,
Scf00197.g12231, Scf00197.g12240, Scf00197.g12246, Scf00197.g12247, Scf00213.g12774, Scf00213.g12775, Scf00214.g12796, Scf00215.g12854, Scf00218.g12936, Scf00222.g13056, Scf00224.g13091, Scf00224.g13095, Scf00225.g13119, Scf00229.g13249, Scf00230.g13264, Scf00231.g13309, Scf00234.g13380, Scf00235.g13431, Scf00235.g13432, Scf00237.g13491, Scf00238.g13509, Scf00241.g13553, Scf00241.g13568, Scf00242.g13588, Scf00244.g13633,
Scf00246.g13690, Scf00248.g13729, Scf00255.g13906, Scf00257.g13955, Scf00258.g13975, Scf00262.g14097, Scf00265.g14158, Scf00278.g14481, Scf00281.g14551, Scf00282.g14588, Scf00283.g14618, Scf00284.g14641, Scf00288.g14720, Scf00288.g14727, Scf00297.g14958, Scf00299.g14984, Scf00300.g14999, Scf00303.g15079, Scf00303.g15081, Scf00309.g15197, Scf00309.g15208, Scf00313.g15246, Scf00313.g15247, Scf00313.g15248, Scf00314.g15298,
Scf00318.g15364, Scf00319.g15391, Scf00321.g15442, Scf00322.g15451, Scf00323.g15466, Scf00333.g15677, Scf00333.g15681, Scf00336.g15735, Scf00341.g15863, Scf00342.g15873, Scf00351.g16074, Scf00356.g16166, Scf00362.g16286, Scf00364.g16328, Scf00373.g16484, Scf00376.g16534, Scf00383.g16695, Scf00384.g16708, Scf00390.g16801, Scf00390.g16802, Scf00390.g16810, Scf00391.g16831, Scf00392.g16836, Scf00400.g17000, Scf00401.g17032,
Scf00402.g17052, Scf00403.g17072, Scf00405.g17092, Scf00410.g17189, Scf00414.g17248, Scf00416.g17299, Scf00420.g17370, Scf00431.g17558, Scf00433.g17593, Scf00433.g17594, Scf00435.g17632, Scf00440.g17714, Scf00443.g17765, Scf00444.g17774, Scf00450.g17885, Scf00453.g17929, Scf00453.g17934, Scf00455.g17977, Scf00458.g18031, Scf00459.g18039, Scf00479.g18321, Scf00484.g18423, Scf00500.g18677, Scf00501.g18690, Scf00506.g18766,
Scf00508.g18782, Scf00515.g18905, Scf00518.g18938, Scf00518.g18939, Scf00521.g18985, Scf00522.g18990, Scf00524.g19017, Scf00536.g19158, Scf00547.g19318, Scf00555.g19395, Scf00555.g19400, Scf00563.g19489, Scf00571.g19606, Scf00573.g19631, Scf00576.g19674, Scf00577.g19690, Scf00577.g19695, Scf00586.g19788, Scf00586.g19797, Scf00588.g19809, Scf00591.g19845, Scf00601.g19957, Scf00602.g19971, Scf00606.g20026, Scf00623.g20166,
Scf00632.g20271, Scf00632.g20272, Scf00640.g20355, Scf00642.g20372, Scf00642.g20373, Scf00643.g20396, Scf00645.g20414, Scf00647.g20427, Scf00655.g20513, Scf00655.g20514, Scf00655.g20518, Scf00661.g20582, Scf00669.g20658, Scf00669.g20668, Scf00671.g20689, Scf00676.g20727, Scf00689.g20817, Scf00689.g20824, Scf00693.g20862, Scf00694.g20872, Scf00694.g20881, Scf00695.g20886, Scf00695.g20890, Scf00702.g20962, Scf00710.g21036,
Scf00736.g21290, Scf00740.g21313, Scf00749.g21395, Scf00765.g21555, Scf00783.g21715, Scf00788.g21766, Scf00790.g21787, Scf00802.g21885, Scf00803.g21898, Scf00812.g21958, Scf00815.g21982, Scf00834.g22111, Scf00835.g22114, Scf00853.g22276, Scf00872.g22397, Scf00885.g22484, Scf00891.g22530, Scf00892.g22542, Scf00897.g22578, Scf00902.g22609, Scf00908.g22646, Scf00912.g22673, Scf00913.g22683, Scf00927.g22769, Scf00968.g23020,
Scf00993.g23161, Scf00993.g23163, Scf01029.g23353, Scf01032.g23368, Scf01032.g23370, Scf01054.g23483, Scf01056.g23489, Scf01120.g23804, Scf01122.g23816, Scf01145.g23926, Scf01249.g24298, Scf01262.g24342, Scf01276.g24384, Scf01315.g24489, Scf01339.g24555, Scf01349.g24589, Scf01365.g24633, Scf01381.g24659, Scf01392.g24686, Scf01392.g24687, Scf01403.g24728, Scf01406.g24734, Scf01413.g24748, Scf01482.g24905, Scf01487.g24915,
Scf01507.g24961, Scf01548.g25036, Scf01661.g25196, Scf01663.g25197, Scf01672.g25216, Scf01673.g25217, Scf01752.g25307, Scf01825.g25402, Scf01930.g25495, Scf01945.g25510, Scf02020.g25574, Scf02074.g25617, Scf02086.g25631, Scf02147.g25683, Scf02150.g25684, Scf02173.g25702, Scf02385.g25824, Scf02427.g25843, Scf02496.g25887, Scf02515.g25896, Scf02524.g25899, Scf02636.g25951, Scf02908.g26057, Scf03214.g26170, Scf03259.g26180,
Scf04155.g26382, Scf04486.g26468, Scf04743.g26549

Regulon: Scf00057.g5995 targets
